# DNA damage response > photoreactivation > class II photolyase (PHR1)

Organism: Arabidopsis thaliana
Source: MapMan bin assignment (PLAZA 5.0)

Genes assigned to this bin (1):
- PHR1

Identifier: 14.9.2
Parent bin: DNA damage response > photoreactivation
